L-glutamate degradation via mesaconate pathway in Clostridium muellerianum

Class: Amino-acid degradation. Proteins placed by automatic annotation (unreviewed entries).

Sub-pathway: acetate and pyruvate from L-glutamate
Step 1 of 4: methylaspartate mutase (EC 5.4.99.1). Genes: glmS (HBE96_10775, A0A7Y0EGY1), glmS (HBE96_12810, A0A7Y0HN20)
  (2S,3S)-3-methyl-L-aspartate = L-glutamate [RHEA:12857]
Step 2 of 4: methylaspartate ammonia-lyase (EC 4.3.1.2). Genes: HBE96_05635 (A0A7Y0EFJ1)
  (2S,3S)-3-methyl-L-aspartate = mesaconate + NH4(+) [RHEA:12829]
